Biosynthesis of various plant secondary metabolites - Staphylococcus succinus
KEGG pathway ssuc00999
Organism: Staphylococcus succinus (Prokaryotes > Bacteria > Bacilli > Staphylococcus)
The steps and any description are KEGG's general ones. This genome's genes are matched to them by orthology.
Only part of this genome's gene assignments is listed here.
Class: Metabolism > Biosynthesis of other secondary metabolites

Reactions
  L-Methionine => S-Adenosyl-L-methionine. Orthophosphate + Diphosphate + S-Adenosyl-L-methionine <=> ATP + L-Methionine + H2O (R00177, EC 2.5.1.6). Catalysed by S-adenosylmethionine synthetase: metK (ACSSAF_05230).
  3-Dehydroshikimate => 3,5-Dehydroshikimate. 3-Dehydroshikimate + NADP+ <=> 3,5-Dehydroshikimate + NADPH + H+ (R12885, EC 1.1.1.25). Catalysed by shikimate dehydrogenase: aroE (ACSSAF_06170).
